One subsystem of EMBL GEMs Kordiimonas gwangyangensis DSM 19435 JCM 12864, a genome-scale metabolic model of Kordiimonas gwangyangensis DSM 19435 JCM 12864: 5 reactions and 1 gene.
The model file names no subsystems; reactions are grouped by the subsystem or pathway that their identifiers have in BiGG, VMH, KEGG or MetaCyc, so a group may be only a fragment of its pathway.

- ATP + CoA + 4 H+ + Benzoate → AMP + Diphosphate + Benzoyl-CoA in the cytosol. Benzoate CoA ligase (EC 6.2.1.25), encoded by WP_020400348.1.
- CoA + 4 H+ + O-Succinylbenzoyl-CoA ⇌ Succinyl-CoA + Benzoyl-CoA in the cytosol. Benzoylsuccinyl-CoA thiolase, no gene assigned.
- 4-Hydroxybenzoate + Succinyl-CoA ⇌ Succinate + 4 hydroxybenoyl CoA in the cytosol. Succinyl:4-hydroxybenzoate CoA transferase, no gene assigned.
- 4-Hydroxybenzoate + ATP + CoA → AMP + Diphosphate + 4 hydroxybenoyl CoA in the cytosol. 4-hydroxybenzoate--coenzyme A ligase (EC 6.2.1.27), encoded by WP_020400348.1.
- P-Cresol [periplasm] ⇌ P-Cresol [extracellular space]. P-cresol transport vis diffusion (extra-organism to periplasm), no gene assigned.

Subsystem: Aromatic Compound degradation